Phospholipid biosynthesis in Mameliella alba KU6B

Genome GCF_011405015.1 (Alphaproteobacteria); 8 of 8 orthologous groups present.

- PlsB, Glycerol-3-phosphate O-acyltransferase (COG2937; EC 2.3.1.15): KU6B_RS20115 (WP_172430670.1, 447 aa)
- PlsC, 1-acyl-sn-glycerol-3-phosphate acyltransferase (COG0204; EC 2.3.1.51): KU6B_RS12335 (WP_172429894.1, 285 aa), KU6B_RS20315 (WP_069209203.1, 243 aa)
- CdsA, CDP-diglyceride synthetase (COG0575; EC 2.7.7.41): KU6B_RS13890 (WP_172430039.1, 261 aa)
- Cls, Phosphatidylserine/phosphatidylglycerophosphate/cardiolipin synthase (COG1502; EC 2.7.8.8): KU6B_RS04855 (WP_172429153.1, 491 aa), KU6B_RS24115 (WP_172431084.1, 427 aa)
- Psd, Phosphatidylserine decarboxylase (COG0688; EC 4.1.1.65): KU6B_RS14380 (WP_043139586.1, 230 aa)
- PgsA, Phosphatidylglycerophosphate synthase (COG0558; EC 2.7.8.5): KU6B_RS03900 (WP_043142325.1, 221 aa)
- PgpA, Phosphatidylglycerophosphatase A (COG1267; EC 3.1.3.27): KU6B_RS14875 (WP_172430150.1, 161 aa)
- PgpB, Membrane-associated phospholipid phosphatase (COG0671; EC 3.1.3.27): KU6B_RS23495 (WP_083342372.1, 368 aa)
